A KEGG organism pathway
Organism: Mandrillus leucophaeus (drill) (Eukaryotes > Animals > Mammals > Primates)
Derived from the reference map by orthology, which does not show that the pathway is active here.

[Interactions and regulation (reference wiring, genes placed by orthology)]
- TNF induces expression of VCAM1, SELE and ICAM1.
- FASLG activates FAS by binding.
- TLR9 activates MYD88.
- THOP1 inhibits KNG1.
- IFNG induces expression of ICAM1 and IDO2/IDO1.
- F2RL1 activates GNAQ.
- GNAQ indirectly activates PLCB2 group (PLCB2, PLCB3, PLCB1, PLCB4).
- PLCB2 group indirectly activates PRKCA/PRKCB/PRKCG via Calcium cation.

[Genes]
- IDO2 (105535001): indoleamine 2,3-dioxygenase 2 [K00463; EC 1.13.11.52]
- IDO1 (105535011): indoleamine 2,3-dioxygenase 1 [K00463; EC 1.13.11.52]
- THOP1 (105551973): thimet oligopeptidase [K01392; EC 3.4.24.15]
- PRKCA (105548239): protein kinase C alpha type [K02677; EC 2.7.11.13]
- TNF (105554159): tumor necrosis factor [K03156]
- KNG1 (105527869): kininogen-1 isoform X1 [K03898]
- F2RL1 (105551186): coagulation factor II (thrombin) receptor-like 1 [K04234]
- FASLG (105554126): tumor necrosis factor ligand superfamily member 6 isoform X1 [K04389]
- FAS (105552455): tumor necrosis factor receptor superfamily member 6 isoform X1 [K04390]
- IL1B (105530451): interleukin-1 beta isoform X1 [K04519]
- GNAQ (105542500): guanine nucleotide-binding protein G(q) subunit alpha [K04634]
- IFNG (105537103): interferon gamma [K04687]
- MYD88 (105553429): myeloid differentiation primary response protein MyD88 isoform X1 [K04729]
- IL6 (105534984): interleukin-6 isoform X1 [K05405]
- IL12A (105552064): interleukin-12 subunit alpha isoform X1 [K05406]
- IL12B (105529523): interleukin-12 subunit beta [K05425]
- IL10 (105554609): interleukin 10 [K05443]
- IL18 (105537411): interleukin 18 [K05482]
- PLCB2 (105546224): 1-phosphatidylinositol 4,5-bisphosphate phosphodiesterase beta-2 [K05858; EC 3.1.4.11]
- PLCB3 (105549095): 1-phosphatidylinositol 4,5-bisphosphate phosphodiesterase beta-3 isoform X1 [K05858; EC 3.1.4.11]
- PLCB1 (105552818): 1-phosphatidylinositol 4,5-bisphosphate phosphodiesterase beta-1 [K05858; EC 3.1.4.11]
- PLCB4 (105553023): 1-phosphatidylinositol 4,5-bisphosphate phosphodiesterase beta-4 [K05858; EC 3.1.4.11]
- LAMA4 (105532439): laminin subunit alpha-4 isoform X1 [K06241]
- ICAM1 (105549786): intercellular adhesion molecule 1 isoform X1 [K06490]
- SELE (105539603): E-selectin [K06494]
- VCAM1 (105548501): vascular cell adhesion protein 1 isoform X1 [K06527]
- 105532929: putative V-set and immunoglobulin domain-containing-like protein IGHV4OR15-8 [K06856]
- 105532934: uncharacterized protein LOC105532934 [K06856]
- 105535254: putative V-set and immunoglobulin domain-containing-like protein IGHV4OR15-8 [K06856]
- 105535256: LOW QUALITY PROTEIN: uncharacterized protein LOC105535256 [K06856]
- 105536925: putative V-set and immunoglobulin domain-containing-like protein IGHV4OR15-8 [K06856]
- 105537275: putative V-set and immunoglobulin domain-containing-like protein IGHV4OR15-8 [K06856]
- 105537413: uncharacterized protein LOC105537413 [K06856]
- 105538227: putative V-set and immunoglobulin domain-containing-like protein IGHV4OR15-8 [K06856]
- 105548664: putative V-set and immunoglobulin domain-containing-like protein IGHV4OR15-8 [K06856]
- APOA1 (105541134): apolipoprotein A-I [K08757]
- TLR9 (105544015): toll-like receptor 9 [K10161]
- NPPA (105551374): natriuretic peptide A [K12334]
- 105535916: hemoglobin subunit beta [K13823]
- PRKCB (105545146): protein kinase C beta type [K19662; EC 2.7.11.13]
- PRKCG (105539692): protein kinase C gamma type [K19663; EC 2.7.11.13]
- APOL1 (105538922): apolipoprotein L1 [K23585]

Name of this pathway: African trypanosomiasis - Mandrillus leucophaeus (drill)
KEGG pathway mleu05143
Class: Human Diseases > Infectious disease: parasitic
